Organism: Lutimaribacter saemankumensis. Proteins placed by automatic annotation (unreviewed entries).

Member: tRNA-guanosine(34) preQ1 transglycosylase (EC 2.4.2.29). Genes: tgt (SAMN05421850_101303, A0A1G8H0B5)
  7-aminomethyl-7-carbaguanine + guanosine(34) in tRNA = 7-aminomethyl-7-carbaguanosine(34) in tRNA + guanine [RHEA:24104]
Member: S-adenosylmethionine:tRNA ribosyltransferase-isomerase (EC 2.4.99.17). Genes: queA (SAMN05421850_101186, A0A1G8GQX1)
  7-aminomethyl-7-carbaguanosine(34) in tRNA + S-adenosyl-L-methionine = epoxyqueuosine(34) in tRNA + adenine + L-methionine + 2 H(+) [RHEA:32155]
Member: epoxyqueuosine reductase (EC 1.17.99.6). Genes: queG (SAMN05421850_105101, A0A1G8N876)
  epoxyqueuosine(34) in tRNA + AH2 = queuosine(34) in tRNA + A + H2O [RHEA:32159]

Pathway: tRNA-queuosine biosynthesis (trna modification) in Lutimaribacter saemankumensis.
